A KEGG organism pathway
Organism: Miscanthus floridulus (Eukaryotes > Plants > Monocots > Grass family)
The steps and any description are KEGG's general ones. This genome's genes are matched to them by orthology.

Reaction sequence 1 (genes listed for only part of it)
(1) GTP => Formamidopyrimidine nucleoside triphosphate. GTP + H2O <=> Formamidopyrimidine nucleoside triphosphate (R00428, EC 3.5.4.16). Catalysed by GTP cyclohydrolase IA: 136493990, 136496740.
(2) Formamidopyrimidine nucleoside triphosphate => 2,5-Diaminopyrimidine nucleoside triphosphate. Formamidopyrimidine nucleoside triphosphate + H2O <=> 2,5-Diaminopyrimidine nucleoside triphosphate + Formate (R05046, EC 3.5.4.16). Catalysed by GTP cyclohydrolase IA: 136493990, 136496740.
(3) 2,5-Diaminopyrimidine nucleoside triphosphate <=> 2,5-Diamino-6-(5'-triphosphoryl-3',4'-trihydroxy-2'-oxopentyl)-amino-4-oxopyrimidine (R05048, EC 3.5.4.16). Catalysed by GTP cyclohydrolase IA: 136493990, 136496740.
(4) 2,5-Diamino-6-(5'-triphosphoryl-3',4'-trihydroxy-2'-oxopentyl)-amino-4-oxopyrimidine => 7,8-Dihydroneopterin 3'-triphosphate. 7,8-Dihydroneopterin 3'-triphosphate + H2O <=> 2,5-Diamino-6-(5'-triphosphoryl-3',4'-trihydroxy-2'-oxopentyl)-amino-4-oxopyrimidine (R04639, EC 3.5.4.16). Catalysed by GTP cyclohydrolase IA: 136493990, 136496740.
(5) 7,8-Dihydroneopterin 3'-triphosphate => Dihydroneopterin phosphate. Reaction R04638. No gene is listed for this step.
(6) Dihydroneopterin phosphate => 7,8-Dihydroneopterin. Reaction R04621. No gene is listed for this step.
  Alternative to steps 5-6: 7,8-Dihydroneopterin 3'-triphosphate => 7,8-Dihydroneopterin. 7,8-Dihydroneopterin 3'-triphosphate + 3 H2O <=> 7,8-Dihydroneopterin + 3 Orthophosphate (R04620, EC 3.1.3.1). Catalysed by alkaline phosphatase D: 136462329, 136463707.
(7) 7,8-Dihydroneopterin => 6-(Hydroxymethyl)-7,8-dihydropterin. 7,8-Dihydroneopterin <=> Glycolaldehyde + 6-(Hydroxymethyl)-7,8-dihydropterin (R03504, EC 4.1.2.25). Catalysed by 7,8-dihydroneopterin aldolase/epimerase/oxygenase: 136473024, 136477015, 136501707, 136542281, 136550132.
(8) 6-(Hydroxymethyl)-7,8-dihydropterin => 6-Hydroxymethyl-7,8-dihydropterin diphosphate. ATP + 6-(Hydroxymethyl)-7,8-dihydropterin <=> AMP + 6-Hydroxymethyl-7,8-dihydropterin diphosphate (R03503, EC 2.7.6.3). Catalysed by 2-amino-4-hydroxy-6-hydroxymethyldihydropteridine diphosphokinase / dihydropteroate synthase: 136449890, 136455981.
(9) From the product of step 7: 6-(Hydroxymethyl)-7,8-dihydropterin => Dihydropteroate. 6-(Hydroxymethyl)-7,8-dihydropterin + 4-Aminobenzoate <=> Dihydropteroate + H2O (R03066, EC 2.5.1.15). Catalysed by 2-amino-4-hydroxy-6-hydroxymethyldihydropteridine diphosphokinase / dihydropteroate synthase: 136449890, 136455981.
(10) From the product of step 8: 6-Hydroxymethyl-7,8-dihydropterin diphosphate => Dihydropteroate. 6-Hydroxymethyl-7,8-dihydropterin diphosphate + 4-Aminobenzoate <=> Diphosphate + Dihydropteroate (R03067, EC 2.5.1.15). Catalysed by 2-amino-4-hydroxy-6-hydroxymethyldihydropteridine diphosphokinase / dihydropteroate synthase: 136449890, 136455981.
(11) Dihydropteroate => Dihydrofolate. ATP + Dihydropteroate + L-Glutamate <=> ADP + Orthophosphate + Dihydrofolate (R02237, EC 6.3.2.12, 6.3.2.17). Catalysed by folylpolyglutamate synthase: 136450645, 136524292; dihydrofolate synthase: 136505504, 136508441, 136508458.
(12) Dihydrofolate <=> Tetrahydrofolate. Tetrahydrofolate + NAD+ <=> Dihydrofolate + NADH + H+ (R00936, EC 1.5.1.3). Catalysed by dihydrofolate reductase / thymidylate synthase: 136481906, 136483752, 136484999, 136486805, 136505104, 136508437, 136508568. Alternatively: Tetrahydrofolate + NADP+ <=> Dihydrofolate + NADPH + H+ (R00939, EC 1.5.1.3). Catalysed by dihydrofolate reductase / thymidylate synthase: 136481906, 136483752, 136484999, 136486805, 136505104, 136508437, 136508568.

Reaction sequence 2
(1) GTP => (8S)-3',8-Cyclo-7,8-dihydroguanosine 5'-triphosphate. GTP + S-Adenosyl-L-methionine + Reduced acceptor <=> (8S)-3',8-Cyclo-7,8-dihydroguanosine 5'-triphosphate + 5'-Deoxyadenosine + L-Methionine + Acceptor (R09394, EC 4.1.99.22). Catalysed by GTP 3',8-cyclase: 136467167, 136467184, 136474125.
(2) (8S)-3',8-Cyclo-7,8-dihydroguanosine 5'-triphosphate => Precursor Z. (8S)-3',8-Cyclo-7,8-dihydroguanosine 5'-triphosphate + H2O <=> Precursor Z + Diphosphate (R11372, EC 4.6.1.17). Catalysed by cyclic pyranopterin monophosphate synthase: 136497855, 136533549.
(3) Precursor Z => Molybdopterin. Precursor Z + 2 Thiocarboxy-[sulfur-carrier protein] <=> Molybdopterin + 2 Sulfur-carrier protein (R09395, EC 2.8.1.12). Catalysed by molybdopterin synthase catalytic subunit: 136455580, 136462377, 136462698, 136475647.
(4) Molybdopterin => Adenylated molybdopterin. ATP + Molybdopterin <=> Diphosphate + Adenylated molybdopterin (R09726, EC 2.7.7.75). Catalysed by gephyrin: 136492644, 136496516, 136532278.
(5) Adenylated molybdopterin => Molybdoenzyme molybdenum cofactor. Adenylated molybdopterin + Molybdate <=> Molybdoenzyme molybdenum cofactor + AMP + H2O (R09735, EC 2.10.1.1). Catalysed by gephyrin: 136492644, 136496516, 136532278.

Further reactions
  GTP => 2,5-Diamino-6-(5-phospho-D-ribosylamino)pyrimidin-4(3H)-one. GTP + 4 H2O <=> Formate + 2,5-Diamino-6-(5-phospho-D-ribosylamino)pyrimidin-4(3H)-one + 2 Orthophosphate (R00425, EC 3.5.4.25). Catalysed by 3,4-dihydroxy 2-butanone 4-phosphate synthase / GTP cyclohydrolase II: 136467199, 136469407, 136476717, 136477597, 136500294, 136500724, 136512398.
  7,8-Dihydroneopterin => 7,8-Dihydroxanthopterin. 7,8-Dihydroneopterin + Oxygen <=> 7,8-Dihydroxanthopterin + Formate + Glycolaldehyde (R11037, EC 1.13.11.81). Catalysed by 7,8-dihydroneopterin aldolase/epimerase/oxygenase: 136473024, 136477015, 136501707, 136542281, 136550132.
  7,8-Dihydroneopterin <=> 7,8-Dihydromonapterin (R11073, EC 5.1.99.8). Catalysed by 7,8-dihydroneopterin aldolase/epimerase/oxygenase: 136473024, 136477015, 136501707, 136542281, 136550132.
  Dihydrofolate <=> Folate. Dihydrofolate + NAD+ <=> Folate + NADH + H+ (R02235, EC 1.5.1.3). Catalysed by dihydrofolate reductase / thymidylate synthase: 136481906, 136483752, 136484999, 136486805, 136505104, 136508437, 136508568.
  Folate => Tetrahydrofolate. Tetrahydrofolate + 2 NAD+ <=> Folate + 2 NADH + 2 H+ (R00937, EC 1.5.1.3). Catalysed by dihydrofolate reductase / thymidylate synthase: 136481906, 136483752, 136484999, 136486805, 136505104, 136508437, 136508568.
  Tetrahydrofolate <=> THF-L-glutamate. ATP + Tetrahydrofolate + L-Glutamate <=> ADP + Orthophosphate + THF-L-glutamate (R00942, EC 6.3.2.17). Catalysed by folylpolyglutamate synthase: 136450645, 136524292.
  Folate => Tetrahydrofolate. Tetrahydrofolate + 2 NADP+ <=> Folate + 2 NADPH + 2 H+ (R00940, EC 1.5.1.3). Catalysed by dihydrofolate reductase / thymidylate synthase: 136481906, 136483752, 136484999, 136486805, 136505104, 136508437, 136508568.
  Dihydrofolate <=> Folate. Dihydrofolate + NADP+ <=> Folate + NADPH + H+ (R02236, EC 1.5.1.3). Catalysed by dihydrofolate reductase / thymidylate synthase: 136481906, 136483752, 136484999, 136486805, 136505104, 136508437, 136508568.
  6-Pyruvoyltetrahydropterin => 6-Lactoyl-5,6,7,8-tetrahydropterin. 6-Lactoyl-5,6,7,8-tetrahydropterin + NADP+ <=> 6-Pyruvoyltetrahydropterin + NADPH + H+ (R04285, EC 1.1.1.184). Catalysed by carbonyl reductase 1: 136453971, 136459784, 136459844, 136463766, 136470272, 136470278.
  4a-Hydroxytetrahydrobiopterin => Dihydrobiopterin. 4a-Hydroxytetrahydrobiopterin <=> Dihydrobiopterin + H2O (R04734, EC 4.2.1.96). Catalysed by 4a-hydroxytetrahydrobiopterin dehydratase: 136452644.
  Sepiapterin => 7,8-Dihydrobiopterin. 7,8-Dihydrobiopterin + NADP+ <=> Sepiapterin + NADPH + H+ (R02975, EC 1.1.1.184). Catalysed by carbonyl reductase 1: 136453971, 136459784, 136459844, 136463766, 136470272, 136470278.
  Molybdoenzyme molybdenum cofactor => Thio-molybdenum cofactor. Molybdoenzyme molybdenum cofactor + L-Cysteine + Reduced acceptor + H+ <=> Thio-molybdenum cofactor + L-Alanine + H2O + Acceptor (R11583, EC 2.8.1.9). Catalysed by molybdenum cofactor sulfurtransferase: 136520667.
  Chorismate => 4-Amino-4-deoxychorismate. Chorismate + L-Glutamine <=> 4-Amino-4-deoxychorismate + L-Glutamate (R01716, EC 2.6.1.85). Catalysed by para-aminobenzoate synthetase: 136520961, 136526832.
  4-Amino-4-deoxychorismate => 4-Aminobenzoate. 4-Amino-4-deoxychorismate <=> 4-Aminobenzoate + Pyruvate (R05553, EC 4.1.3.38). Catalysed by 4-amino-4-deoxychorismate lyase: 136463226, 136467000, 136471583, 136518736, 136553247.
  THF-polyglutamate <=> THF-polyglutamate. ATP + THF-polyglutamate(n) + L-Glutamate <=> ADP + Orthophosphate + THF-polyglutamate(n+1) (R04241, EC 6.3.2.17). Catalysed by folylpolyglutamate synthase: 136450645, 136524292.
  THF-polyglutamate => Tetrahydrofolate. THF-polyglutamate + (n-1) H2O <=> Tetrahydrofolate + (n-1) L-Glutamate (R04242, EC 3.4.19.9). Catalysed by gamma-glutamyl hydrolase: 136512093, 136512270, 136516952, 136517485.

Name of this pathway: Folate biosynthesis - Miscanthus floridulus
KEGG pathway mflo00790
Class: Metabolism > Metabolism of cofactors and vitamins

Modules complete in this genome
  Tetrahydrofolate biosynthesis, GTP => THF (M00126)
  Molybdenum cofactor biosynthesis, GTP => molybdenum cofactor (M00880)
